RNA biosynthesis > transcriptional regulation > transcription factor (TCX/CPP)
Oryza alta, MapMan bin assignment (PLAZA 5.0)

Identifier: 15.5.9
Parent bin: RNA biosynthesis > transcriptional regulation

Genes assigned to this bin (18):
- GWHGAZTO005185
- GWHGAZTO015784
- GWHGAZTO015786
- GWHGAZTO017664
- GWHGAZTO028031
- GWHGAZTO035645
- GWHGAZTO036441
- GWHGAZTO038934
- GWHGAZTO042282
- GWHGAZTO048244
- GWHGAZTO057522
- GWHGAZTO067635
- GWHGAZTO067638
- GWHGAZTO084581
- GWHGAZTO085344
- GWHGAZTO087620
- GWHGAZTO089931
- GWHGAZTO094819
